Organism: Nocardioides guangzhouensis. Proteins placed by automatic annotation (unreviewed entries).

Sub-pathway: carbamoyl phosphate from L-arginine
Step 1 of 2: arginine deiminase (EC 3.5.3.6). Genes: arcA (EKO23_23790, A0A4Q4Z2X9), arcA (EKO23_22280, A0A4Q4Z5L1), arcA (EKO23_03315, A0A4Q4ZLA5), arcA (EKO23_02130, A0A4Q4ZM62)
  L-arginine + H2O = L-citrulline + NH4(+) [RHEA:19597]

Pathway: L-arginine degradation via ADI pathway (amino-acid degradation) in Nocardioides guangzhouensis.
